Lipopolysaccharide biosynthesis in Candidatus Pelagibacter giovannonii

Class: Bacterial outer membrane biogenesis. Proteins placed by automatic annotation (unreviewed entries).

Member: 3-deoxy-8-phosphooctulonate synthase (EC 2.5.1.55). Genes: kdsA (E5R92_01340, A0A6H1Q0W7)
  D-arabinose 5-phosphate + phosphoenolpyruvate + H2O = 3-deoxy-alpha-D-manno-2-octulosonate-8-phosphate + phosphate [RHEA:14053]
